Carbohydrate-active enzymes of one genome, by CAZy family (locus or protein name [GenBank protein]).
Glycoside Hydrolases (GH) in 14 proteins; GlycosylTransferases (GT) in 38 proteins; Polysaccharide Lyases (PL) in 5 proteins; Carbohydrate Esterases (CE) in 4 proteins; Carbohydrate-Binding Modules (CBM) in 7 proteins

GH2
  ACP4J8_10280 (EbgA) [XSE36324.1]
  ACP4J8_09885 [XSE36376.1]
GH2+CBM51
  ACP4J8_07355 [XSE35082.1]
GH13
  ACP4J8_07135 [XSE35040.1]
GH23
  ACP4J8_06035 [XSE34827.1]
GH35
  ACP4J8_09570 [XSE36186.1]
GH63
  ACP4J8_10355 [XSE36339.1]
GH73
  ACP4J8_03440 [XSE35837.1]
GH88
  ACP4J8_08195 [XSE36075.1]
GH151
  ACP4J8_06270 (fragment) [XSE35958.1]
GH170
  ACP4J8_10165 [XSE36302.1]
GHnc
  ACP4J8_05425 [XSE34718.1]
GT2
  ACP4J8_03160 [XSE35783.1]
  ACP4J8_08875 [XSE36035.1]
  ACP4J8_03490 [XSE35847.1]
  ACP4J8_03510 [XSE35851.1]
  ACP4J8_08900 [XSE36040.1]
  ACP4J8_03215 [XSE35794.1]
  ACP4J8_02600 [XSE35693.1]
GT4
  ACP4J8_03250 (fragment) [XSE35801.1]
  ACP4J8_03135 [XSE35778.1]
  ACP4J8_03240 [XSE35799.1]
  ACP4J8_03505 [XSE35850.1]
  ACP4J8_08895 [XSE36039.1]
  ACP4J8_03495 [XSE35848.1]
  ACP4J8_03130 [XSE35777.1]
  ACP4J8_03145 [XSE35780.1]
GT4+CE4
  ACP4J8_07965 [XSE35199.1]
GT5
  ACP4J8_01555 [XSE35508.1]
GT9
  ACP4J8_01155 [XSE35433.1]
  ACP4J8_02590 [XSE35691.1]
  ACP4J8_02580 [XSE35689.1]
  ACP4J8_06645 (fragment) [XSE34944.1]
  ACP4J8_02595 [XSE35692.1]
  ACP4J8_01630 [XSE35523.1]
  ACP4J8_03125 [XSE35776.1]
GT19
  ACP4J8_01105 (LpxB) [XSE35424.1]
GT28
  ACP4J8_03695 (MurG) [XSE35873.1]
GT30
  ACP4J8_01505 [XSE35498.1]
GT32
  ACP4J8_03515 [XSE35852.1]
GT35
  ACP4J8_04770 [XSE34595.1]
GT51
  ACP4J8_07810 [XSE35169.1]
GT100
  ACP4J8_03165 [XSE35784.1]
  ACP4J8_03155 [XSE35782.1]
GT104
  ACP4J8_00900 (EarP) [XSE35385.1]
GT119
  ACP4J8_04885 (RodA) [XSE34618.1]
  ACP4J8_08025 [XSE35211.1]
GT122
  ACP4J8_03245 [XSE35800.1]
  ACP4J8_03500 [XSE35849.1]
GTnc
  ACP4J8_03235 [XSE35798.1]
PL8
  ACP4J8_08550 (fragment) [XSE35971.1]
  ACP4J8_11415 [XSE36573.1]
  ACP4J8_11405 [XSE36571.1]
  ACP4J8_11420 [XSE36574.1]
PL12
  ACP4J8_08190 [XSE36074.1]
CE7
  ACP4J8_08795 [XSE36019.1]
CE9
  ACP4J8_07275 (NagA) [XSE35068.1]
CE11
  ACP4J8_01125 (LpxC) [XSE35428.1]
CBM48+GH13
  ACP4J8_09095 (GlgX) [XSE36241.1]
  ACP4J8_01570 (GlgB) [XSE35511.1]
CBM50
  ACP4J8_09490 [XSE36174.1]
  ACP4J8_03475 [XSE35844.1]
  ACP4J8_02695 [XSE35705.1]
CBM50+CBM50
  ACP4J8_04560 [XSE34553.1]

This is Cetobacterium sp. SF1.